# Pentose and glucuronate interconversions - Sphingomonas lutea
KEGG pathway slut00040
Organism: Sphingomonas lutea (Prokaryotes > Bacteria > Alphaproteobacteria > Sphingomonas)
Genes are placed on KEGG's reference pathway by orthology. The organism may not use every step.
Only part of this genome's gene assignments is listed here.
Class: Metabolism > Carbohydrate metabolism

Reactions
  UDP-glucose <=> UDP-glucuronate. UDP-glucose + H2O + 2 NAD+ <=> UDP-glucuronate + 2 NADH + 2 H+ (R00286, EC 1.1.1.22). Catalysed by UDPglucose 6-dehydrogenase: H9L13_09890.
  D-Glucose 1-phosphate => UDP-glucose. UTP + D-Glucose 1-phosphate <=> Diphosphate + UDP-glucose (R00289, EC 2.7.7.9). Catalysed by UTP--glucose-1-phosphate uridylyltransferase: H9L13_00875.
  D-Ribulose 5-phosphate <=> D-Xylulose 5-phosphate (R01529, EC 5.1.3.1). Catalysed by ribulose-phosphate 3-epimerase: H9L13_01335.
